A KEGG organism pathway
Organism: Talpa occidentalis (Iberian mole) (Eukaryotes > Animals > Mammals > Eulipotyphla)
Derived from the reference map by orthology, which does not show that the pathway is active here.

## Reaction sequence 1
1. N-Acylsphingosine => Galactosylceramide. UDP-alpha-D-galactose + N-Acylsphingosine <=> UDP + Galactosylceramide (R01500, EC 2.4.1.47). Catalysed by ceramide galactosyltransferase: UGT8 (119242760).
2. Galactosylceramide => Sulfatide. 3'-Phosphoadenylyl sulfate + Galactosylceramide <=> Adenosine 3',5'-bisphosphate + Sulfatide (R04017, EC 2.8.2.11). Catalysed by galactosylceramide sulfotransferase: GAL3ST1 (119244844).
3. New starting compound: 1-Alkyl-2-acylglycerol => Galactosyl-1-alkyl-2-acylglycerol. 1-Alkyl-2-acylglycerol + UDP-alpha-D-galactose <=> Galactosyl-1-alkyl-2-acylglycerol + UDP (R10804, EC 2.4.1.47). Catalysed by ceramide galactosyltransferase: UGT8.
4. Galactosyl-1-alkyl-2-acylglycerol => Seminolipid. 3'-Phosphoadenylyl sulfate + Galactosyl-1-alkyl-2-acylglycerol <=> Adenosine 3',5'-bisphosphate + Seminolipid (R10805, EC 2.8.2.11). Catalysed by galactosylceramide sulfotransferase: GAL3ST1.

## Further reactions
* 1-(1-Alkenyl)-sn-glycero-3-phosphocholine => sn-Glycero-3-phosphocholine. 1-(1-Alkenyl)-sn-glycero-3-phosphocholine + H2O <=> Aldehyde + sn-Glycero-3-phosphocholine (R02745, EC 3.3.2.2). Catalysed by alkenylglycerophosphocholine hydrolase: TMEM86B (119250477), TMEM86A (119255523).
* sn-Glycero-3-phosphoethanolamine => 1-(1-Alkenyl)-sn-glycero-3-phosphoethanolamine. 1-(1-Alkenyl)-sn-glycero-3-phosphoethanolamine + H2O <=> Aldehyde + sn-Glycero-3-phosphoethanolamine (R03415, EC 3.3.2.2). Catalysed by alkenylglycerophosphocholine hydrolase: TMEM86B, TMEM86A.
* 1-(1-Alkenyl)-sn-glycero-3-phosphoethanolamine => O-1-Alk-1-enyl-2-acyl-sn-glycero-3-phosphoethanolamine. Acyl-CoA + 1-(1-Alkenyl)-sn-glycero-3-phosphoethanolamine <=> CoA + O-1-Alk-1-enyl-2-acyl-sn-glycero-3-phosphoethanolamine (R04413, EC 2.3.1.121). Catalysed by lysophospholipid acyltransferase: LPCAT4 (119238434).
* O-1-Alk-1-enyl-2-acyl-sn-glycero-3-phosphoethanolamine => 1-(1-Alkenyl)-sn-glycero-3-phosphoethanolamine. O-1-Alk-1-enyl-2-acyl-sn-glycero-3-phosphoethanolamine + H2O <=> 1-(1-Alkenyl)-sn-glycero-3-phosphoethanolamine + Carboxylate (R07379, EC 3.1.1.4). Catalysed by secretory phospholipase A2: PLA2G12B (119233903), PLA2G2A (119236002), PLA2G2E (119236060), 119236064, PLA2G5 (119236263), 119236606, PLA2G2D (119237126), PLA2G12A (119243631), PLA2G3 (119245298), PLA2G1B (119245306); phospholipase B1, membrane-associated: PLB1 (119259439); cytosolic phospholipase A2: PLA2G4D (119237913), PLA2G4F (119237914), PLA2G4B (119238524), PLA2G4E (119239548), PLA2G4A (119241195); calcium-independent phospholipase A2: PLA2G6 (119247271); HRAS-like suppressor 3: 119248819, PLAAT3 (119250102).
* 1-(1-Alkenyl)-sn-glycero-3-phosphoethanolamine => 1-(1-Alkenyl)-sn-glycerol. 1-(1-Alkenyl)-sn-glycero-3-phosphoethanolamine + H2O <=> 1-(1-Alkenyl)-sn-glycerol + Ethanolamine phosphate (R07380, EC 3.1.4.-). Catalysed by ectonucleotide pyrophosphatase/phosphodiesterase family member 6: ENPP6 (119258009).
* 1-(1-Alkenyl)-sn-glycero-3-phosphoethanolamine => 1-(1-Alkenyl)-sn-glycero-3-phosphate. 1-(1-Alkenyl)-sn-glycero-3-phosphoethanolamine + H2O <=> 1-(1-Alkenyl)-sn-glycero-3-phosphate + Ethanolamine (R07388, EC 3.1.4.39). Catalysed by ectonucleotide pyrophosphatase/phosphodiesterase family member 2: ENPP2 (119238534); lysophospholipase D: GDPD1 (119231820), GDPD3 (119241776).
* O-1-Alk-1-enyl-2-acyl-sn-glycero-3-phosphoethanolamine <=> 1-Alkenyl-2-acylglycerol. O-1-Alk-1-enyl-2-acyl-sn-glycero-3-phosphoethanolamine + CMP <=> 1-Alkenyl-2-acylglycerol + CDP-ethanolamine (R07384, EC 2.7.8.1). Catalysed by ethanolaminephosphotransferase: SELENOI (119259479); choline/ethanolamine phosphotransferase: CEPT1 (119235130).
* O-1-Alk-1-enyl-2-acyl-sn-glycero-3-phosphoethanolamine => 2-Acyl-1-(1-alkenyl)-sn-glycero-3-phosphate. O-1-Alk-1-enyl-2-acyl-sn-glycero-3-phosphoethanolamine + H2O <=> 2-Acyl-1-(1-alkenyl)-sn-glycero-3-phosphate + Ethanolamine (R07385, EC 3.1.4.4). Catalysed by phospholipase D1/2: PLD2 (119231104), PLD1 (119257286); phospholipase D3/4: PLD4 (119238153), PLD3 (119249325).
* 1-Alkyl-2-acetyl-sn-glycerol => 2-Acetyl-1-alkyl-sn-glycero-3-phosphocholine. CDP-choline + 1-Alkyl-2-acetyl-sn-glycerol <=> CMP + 2-Acetyl-1-alkyl-sn-glycero-3-phosphocholine (R04321, EC 2.7.8.2). Catalysed by diacylglycerol cholinephosphotransferase: CHPT1 (119247378); choline/ethanolamine phosphotransferase: CEPT1.
* 2-Acetyl-1-alkyl-sn-glycero-3-phosphocholine => 1-Organyl-2-lyso-sn-glycero-3-phosphocholine. 2-Acetyl-1-alkyl-sn-glycero-3-phosphocholine + H2O <=> 1-Organyl-2-lyso-sn-glycero-3-phosphocholine + Acetate (R04452, EC 3.1.1.47). Catalysed by platelet-activating factor acetylhydrolase: PAFAH2 (119235447), PLA2G7 (119252541); platelet-activating factor acetylhydrolase IB subunit alpha: PAFAH1B1 (119232836); platelet-activating factor acetylhydrolase IB subunit beta/gamma: PAFAH1B2 (119240706), 119240846, PAFAH1B3 (119249385).
* 1-Organyl-2-lyso-sn-glycero-3-phosphocholine => 2-Acetyl-1-alkyl-sn-glycero-3-phosphocholine. Acetyl-CoA + 1-Organyl-2-lyso-sn-glycero-3-phosphocholine <=> CoA + 2-Acetyl-1-alkyl-sn-glycero-3-phosphocholine (R03437, EC 2.3.1.67). Catalysed by lysophosphatidylcholine acyltransferase / lyso-PAF acetyltransferase: LPCAT2 (119248905), LPCAT1 (119261020); lysophospholipid acyltransferase: LPCAT4.
* 1-Organyl-2-lyso-sn-glycero-3-phosphocholine => 1-Radyl-2-acyl-sn-glycero-3-phosphocholine. Acyl-CoA + 1-Organyl-2-lyso-sn-glycero-3-phosphocholine <=> CoA + 1-Radyl-2-acyl-sn-glycero-3-phosphocholine (R03438, EC 2.3.1.23). Catalysed by lysophosphatidylcholine acyltransferase / lyso-PAF acetyltransferase: LPCAT2, LPCAT1.
* 1-Radyl-2-acyl-sn-glycero-3-phosphocholine => 1-Organyl-2-lyso-sn-glycero-3-phosphocholine. 1-Radyl-2-acyl-sn-glycero-3-phosphocholine + H2O <=> 1-Organyl-2-lyso-sn-glycero-3-phosphocholine + Carboxylate (R07387, EC 3.1.1.4). Catalysed by secretory phospholipase A2: PLA2G12B, PLA2G2A, PLA2G2E, 119236064, PLA2G5, 119236606, PLA2G2D, PLA2G12A, PLA2G3, PLA2G1B; phospholipase B1, membrane-associated: PLB1; cytosolic phospholipase A2: PLA2G4D, PLA2G4F, PLA2G4B, PLA2G4E, PLA2G4A; calcium-independent phospholipase A2: PLA2G6; HRAS-like suppressor 3: 119248819, PLAAT3.
* 2-Acyl-1-alkyl-sn-glycero-3-phosphate => 1-Alkyl-2-acylglycerol. 2-Acyl-1-alkyl-sn-glycero-3-phosphate + H2O <=> 1-Alkyl-2-acylglycerol + Orthophosphate (R04162, EC 3.1.3.4). Catalysed by phospholipid phosphatase: PLPP3 (119235983), PLPP2 (119240459), 119253210, PLPP1 (119260441).
* 1-Alkyl-2-acylglycerol => 1-Alkyl-2-acylglycerophosphoethanolamine. CDP-ethanolamine + 1-Alkyl-2-acylglycerol <=> CMP + 1-Alkyl-2-acylglycerophosphoethanolamine (R06364, EC 2.7.8.1). Catalysed by ethanolaminephosphotransferase: SELENOI; choline/ethanolamine phosphotransferase: CEPT1.
* 1-Alkyl-2-acylglycerophosphoethanolamine => O-1-Alk-1-enyl-2-acyl-sn-glycero-3-phosphoethanolamine. 1-Alkyl-2-acylglycerophosphoethanolamine + 2 Ferrocytochrome b5 + Oxygen + 2 H+ <=> O-1-Alk-1-enyl-2-acyl-sn-glycero-3-phosphoethanolamine + 2 Ferricytochrome b5 + 2 H2O (R04571, EC 1.14.19.77). Catalysed by plasmanylethanolamine desaturase: PEDS1 (119236437).
* 1-Alkyl-2-acylglycerol => 1-Radyl-2-acyl-sn-glycero-3-phosphocholine. 1-Alkyl-2-acylglycerol + CDP-choline <=> 1-Radyl-2-acyl-sn-glycero-3-phosphocholine + CMP (R07389, EC 2.7.8.2). Catalysed by diacylglycerol cholinephosphotransferase: CHPT1; choline/ethanolamine phosphotransferase: CEPT1.
* Acylglycerone phosphate => O-Alkylglycerone phosphate. Acylglycerone phosphate + Long-chain alcohol <=> O-Alkylglycerone phosphate + Long-chain acid anion (R04311, EC 2.5.1.26). Catalysed by alkyldihydroxyacetonephosphate synthase: AGPS (119255971).

The pathway described above: Ether lipid metabolism - Talpa occidentalis (Iberian mole)
KEGG pathway tod00565
Class: Metabolism > Lipid metabolism

## Modules complete in this genome
* Sulfoglycolipids biosynthesis, ceramide/1-alkyl-2-acylglycerol => sulfatide/seminolipid (M00067)
